Proteasomal Pup-dependent pathway in Cellulomonas flavigena DSM 20109

Class: Protein degradation. Proteins placed by automatic annotation (unreviewed entries).

Other members. Genes: pafA (Cfla_1999, D5UF97), prcA (Cfla_2000, D5UF98), prcB (Cfla_2001, D5UF99), pup (Cfla_2002, D5UFA0)
